diacylglycerol and triacylglycerol biosynthesis

Organism: Phaseolus vulgaris
Source: CommonbeanCyc enzyme list, placed on PMN pathways by enzyme name (computationally predicted pathway/genome database)

Reaction steps:
1. an acyl-CoA + sn-glycerol 3-phosphate => a 2-lysophosphatidate + coenzyme A (EC 2.3.1.15; RXN-1381)
   enzyme: acyl-CoA:sn-glycerol-3-phosphate 1-O-acyltransferase, encoded by Phvul.007G212600, Phvul.008G169400, Phvul.007G233600, Phvul.003G022900, Phvul.002G136600, Phvul.002G178901, Phvul.002G191600, Phvul.002G192901, Phvul.002G192000, Phvul.002G192600, Phvul.008G169500, Phvul.008G192000, Phvul.008G106700, Phvul.010G004650, Phvul.008G191600, Phvul.006G033100
2. an acyl-CoA + a 2-lysophosphatidate => a phosphatidate + coenzyme A (EC 2.3.1.51; RXN-1623)
   enzyme: acyl-CoA:1-acyl-sn-glycerol-3-phosphate 2-O-acyltransferase, encoded by Phvul.007G037000, Phvul.007G255300, Phvul.L001633, Phvul.L009443, Phvul.001G136600, Phvul.001G016800, Phvul.009G014600, Phvul.001G009400, Phvul.011G047600
3. H2O + a phosphatidate => phosphate + a 1,2-diacyl-sn-glycerol (EC 3.1.3.4; PHOSPHATIDATE-PHOSPHATASE-RXN)
   enzyme: phosphatidate phosphatase, encoded by Phvul.007G160600, Phvul.007G032600, Phvul.008G008500, Phvul.002G033600, Phvul.007G032700, Phvul.003G031400, Phvul.007G164600, Phvul.001G200400, Phvul.003G218300, Phvul.001G171900, Phvul.001G021400, Phvul.011G072400, Phvul.009G064400, Phvul.006G072700
   follows step 4
4. CTP + a 1,2-diacyl-sn-glycerol => CDP + a phosphatidate + H+ (EC 2.7.1.174; RXN-12959)
   no enzyme is linked to this step in the database
5. 2 1,2-diacyl-sn-glycerol <=> a triacyl-sn-glycerol + a 2-acylglycerol (EC 2.3.1; RXN-12383)
   no enzyme is linked to this step in the database
   follows step 3
6. a phosphatidylcholine + a 1,2-diacyl-sn-glycerol => a triacyl-sn-glycerol + a 2-lysophosphatidylcholine (EC 2.3.1.158; RXN-1641)
   enzyme: Phospholipid:diacylglycerol acyltransferase, encoded by Phvul.010G132900, Phvul.011G088800, Phvul.003G133000, Phvul.001G163200
   follows step 3
7. a 1,2-diacyl-sn-glycerol + an acyl-CoA => a triacyl-sn-glycerol + coenzyme A (EC 2.3.1.20; DIACYLGLYCEROL-O-ACYLTRANSFERASE-RXN)
   enzyme: acyl-CoA:diacylglycerol acyltransferase, encoded by Phvul.005G102600, Phvul.002G119500, Phvul.002G054200, Phvul.008G157700, Phvul.011G119700, Phvul.001G087700, Phvul.008G042500, Phvul.001G087800, Phvul.003G123000, Phvul.003G134900, Phvul.003G272600, Phvul.004G063900, Phvul.005G102500, Phvul.008G042300, Phvul.008G157813, Phvul.009G230700, Phvul.003G272500
   follows step 3

Genes (60): Phvul.007G212600, Phvul.008G169400, Phvul.007G233600, Phvul.003G022900, Phvul.002G136600, Phvul.002G178901, Phvul.002G191600, Phvul.002G192901, Phvul.002G192000, Phvul.002G192600, Phvul.008G169500, Phvul.008G192000, Phvul.008G106700, Phvul.010G004650, Phvul.008G191600, Phvul.006G033100, Phvul.007G037000, Phvul.007G255300, Phvul.L001633, Phvul.L009443, Phvul.001G136600, Phvul.001G016800, Phvul.009G014600, Phvul.001G009400, Phvul.011G047600, Phvul.007G160600, Phvul.007G032600, Phvul.008G008500, Phvul.002G033600, Phvul.007G032700, Phvul.003G031400, Phvul.007G164600, Phvul.001G200400, Phvul.003G218300, Phvul.001G171900, Phvul.001G021400, Phvul.011G072400, Phvul.009G064400, Phvul.006G072700, Phvul.010G132900, Phvul.011G088800, Phvul.003G133000, Phvul.001G163200, Phvul.005G102600, Phvul.002G119500, Phvul.002G054200, Phvul.008G157700, Phvul.011G119700, Phvul.001G087700, Phvul.008G042500, Phvul.001G087800, Phvul.003G123000, Phvul.003G134900, Phvul.003G272600, Phvul.004G063900, Phvul.005G102500, Phvul.008G042300, Phvul.008G157813, Phvul.009G230700, Phvul.003G272500

Identifier: TRIGLSYN-PWY
Synonyms: triglyceride biosynthesis; Kennedy pathway; TAG biosynthesis
Pathway class: Fatty Acid and Lipid Biosynthesis
Linked pathways: a triacyl-sn-glycerol -> triacylglycerol degradation
Evidence in the reference record: experimental
References: PMID 22910056, 16135509, 2542283, 19150427

Summary (from the reference record of this pathway):
Triacylglycerol (TAG) is the major lipid reserve in plants and animals. The assembly of TAG occurs in the endoplasmic reticulum (ER). Four consecutive reactions are catalyzed by ER membrane bound enzymes. The two intermediates, phosphatidate and 1,2-diacylglycerol, are also substrates for the synthesis of membrane lipids glycosylglycerides and phosphoglycerides. Thus, the last step in the pathway, catalyzed by diacylglycerol acyltransferase, is the only dedicated step in triacylglycerol synthesis. The traditional Kennedy pathway does not include the reaction (EC 2.3.1.158, phospholipid:diacylglycerol acyltransferase, PDAT) where phospholipid is utilized as the acyl donor in TAG formation. The role of the PDAT route in TAG biosynthesis was clearly shown in yeast[PMID 10829075]. PDAT activity in plants was demonstrated in a few oil seed plants including caster bean[PMID 10829075]. The caster bean seeds have a high content of ricinoleat in the seed oil. Ricinoleat and other unusual fatty acids are modified from acyl groups linked to phospholipids, and transferred to TAG afterwards. PDAT was proposed playing an important role in the last step. However, the contribution of PDAT to TAG biosynthesis in other plants is not clear. Overexpressing or knockout of the Arabidopsis PDAT had no effect on TAG biosynthesis[PMID 15247387, 15907694]. The constitution of different species of saturated and unsaturated fatty acids at the sn-1, sn-2, and sn-3 positions of the glycerol backbone varies among different plants, and is determined by substrate specificities of the three acyltransferases involved in this pathway. The composition of distinct fatty acids in TAG determines the quality and property of lipids of different plants, and also contributes to cold temperature sensitivity of different plants.
